Acarbose and validamycin biosynthesis - Thermodesulfovibrio obliviosus
KEGG pathway tob00525
Organism: Thermodesulfovibrio obliviosus (Prokaryotes > Bacteria > Nitrospirota > Thermodesulfovibrio)
The steps and any description are KEGG's general ones. This genome's genes are matched to them by orthology.
Only part of this genome's gene assignments is listed here.
Class: Metabolism > Biosynthesis of other secondary metabolites

Reactions:
* D-Glucose 1-phosphate => dTDP-glucose. dTTP + D-Glucose 1-phosphate <=> Diphosphate + dTDP-glucose (R02328, EC 2.7.7.24). Catalysed by glucose-1-phosphate thymidylyltransferase: rfbA (V4D31_02470).
